Organism: Trochodendron aralioides
Source: MapMan bin assignment (PLAZA 5.0)

Genes assigned to this bin (4):
TAR375G0357, TAR626G0213, TAR624G0413, TAR629G0933

MapMan bin: Chromatin organisation > DNA methylation > RNA-directed DNA methylation (RdDM) pathway > RNA polymerase-IV-positioning factor (SHH)
Identifier: 12.5.1.7
Parent bin: Chromatin organisation > DNA methylation > RNA-directed DNA methylation (RdDM) pathway
